CTP biosynthesis via salvage pathway in Lepidopterella palustris CBS 459.81

Class: Pyrimidine metabolism. Proteins placed by automatic annotation (unreviewed entries).

Sub-pathway: CTP from cytidine
Step 1 of 3: uridine/cytidine kinase (EC 2.7.1.48). Genes: K432DRAFT_385819 (A0A8E2E217)
  uridine + ATP = UMP + ADP + H(+) [RHEA:16825]
  cytidine + ATP = CMP + ADP + H(+) [RHEA:24674]
